Pathway: Riboflavin metabolism - Microbacterium aurantiacum
KEGG pathway mcw00740
Organism: Microbacterium aurantiacum (Prokaryotes > Bacteria > Actinomycetota > Microbacterium)
Projected from a reference pathway through KEGG orthologs, so not all of it need apply to this organism.
Only part of this genome's gene assignments is listed here.
Class: Metabolism > Metabolism of cofactors and vitamins

## Riboflavin biosynthesis, plants and bacteria, GTP => riboflavin/FMN/FAD (module M00125, partly present)
(1) GTP => 2,5-Diamino-6-(5-phospho-D-ribosylamino)pyrimidin-4(3H)-one. GTP + 4 H2O <=> Formate + 2,5-Diamino-6-(5-phospho-D-ribosylamino)pyrimidin-4(3H)-one + 2 Orthophosphate (R00425, EC 3.5.4.25). Catalysed by GTP cyclohydrolase II: A8L33_01360; 3,4-dihydroxy 2-butanone 4-phosphate synthase / GTP cyclohydrolase II: A8L33_07110.
(2) 2,5-Diamino-6-(5-phospho-D-ribosylamino)pyrimidin-4(3H)-one => 5-Amino-6-(5'-phosphoribosylamino)uracil. 2,5-Diamino-6-(5-phospho-D-ribosylamino)pyrimidin-4(3H)-one + H2O <=> 5-Amino-6-(5'-phosphoribosylamino)uracil + Ammonia (R03459, EC 3.5.4.26). Catalysed by diaminohydroxyphosphoribosylaminopyrimidine deaminase / 5-amino-6-(5-phosphoribosylamino)uracil reductase: A8L33_07120.
(3) 5-Amino-6-(5'-phosphoribosylamino)uracil => 5-Amino-6-(5'-phospho-D-ribitylamino)uracil. 5-Amino-6-(5'-phospho-D-ribitylamino)uracil + NADP+ <=> 5-Amino-6-(5'-phosphoribosylamino)uracil + NADPH + H+ (R03458, EC 1.1.1.193). Catalysed by diaminohydroxyphosphoribosylaminopyrimidine deaminase / 5-amino-6-(5-phosphoribosylamino)uracil reductase: A8L33_07120.
(4) 5-Amino-6-(5'-phospho-D-ribitylamino)uracil => 5-Amino-6-(1-D-ribitylamino)uracil. Reaction R07280.
(5) New starting compound: D-Ribulose 5-phosphate => L-3,4-Dihydroxybutan-2-one 4-phosphate. D-Ribulose 5-phosphate <=> L-3,4-Dihydroxybutan-2-one 4-phosphate + Formate (R07281, EC 4.1.99.12). Catalysed by 3,4-dihydroxy 2-butanone 4-phosphate synthase / GTP cyclohydrolase II: A8L33_07110.
(6) 5-Amino-6-(1-D-ribitylamino)uracil + L-3,4-Dihydroxybutan-2-one 4-phosphate => 6,7-Dimethyl-8-(D-ribityl)lumazine. 5-Amino-6-(1-D-ribitylamino)uracil + L-3,4-Dihydroxybutan-2-one 4-phosphate <=> 6,7-Dimethyl-8-(D-ribityl)lumazine + 2 H2O + Orthophosphate (R04457, EC 2.5.1.78). Catalysed by 6,7-dimethyl-8-ribityllumazine synthase: A8L33_07105.
(7) 6,7-Dimethyl-8-(D-ribityl)lumazine => Riboflavin. 2 6,7-Dimethyl-8-(D-ribityl)lumazine <=> Riboflavin + 5-Amino-6-(1-D-ribitylamino)uracil (R00066, EC 2.5.1.9). Catalysed by riboflavin synthase: A8L33_07115.
(8) Riboflavin => FMN. ATP + Riboflavin <=> ADP + FMN (R00549, EC 2.7.1.26). Catalysed by riboflavin kinase / FMN adenylyltransferase: A8L33_08265.
(9) FMN => FAD. ATP + FMN <=> Diphosphate + FAD (R00161, EC 2.7.7.2). Catalysed by riboflavin kinase / FMN adenylyltransferase: A8L33_08265.

## Further reactions
FMN => Reduced FMN. Reduced FMN + NADP+ <=> FMN + NADPH + H+ (R05706, EC 1.5.1.38). Catalysed by FMN reductase: A8L33_05190, A8L33_08380.
Prenol => Dimethylallyl phosphate. Prenol + ATP <=> Dimethylallyl phosphate + ADP (R12897, EC 2.7.1.-). Catalysed by hydroxyethylthiazole kinase: A8L33_06415.
